glutaminyl-tRNAgln biosynthesis via transamidation

Organism: Dioscorea rotundata
Source: DrotundataCyc enzyme list, placed on PMN pathways by enzyme name (computationally predicted pathway/genome database)

Identifier: PWY-5921
Pathway class: Aminoacyl-tRNA Charging
Linked pathways: L-glutamate -> L-glutamate Biosynthesis
Evidence in the reference record: computational

Summary (from the reference record of this pathway):
The production of glutaminyl-tRNA-gln can occur in two different ways. In Gram-negative bacteria and in the cytosol of eukaryotic cells, there are separate tRNA synthetases for charging tRNAgln with L-glutamine and tRNAGlu with L-glutamate (see tRNA charging). However, Gram-positive bacteria (such as Bacillus subtilis), archaea and the chloroplasts and mitochondria of eukaryotic cells lack a synthetase for charging tRNAgln with L-glutamine (although in some protists and fungi, it is imported from the cytosol into mitochondria). This results in a misacylation of tRNAgln with L-glutamate by a nondiscriminating glutamyl-tRNAGlx synthetase. A second enzyme, glutamyl-tRNAGln amidotransferase, is used to transamidate the misacylated glutamyl-tRNA(gln) to glutaminyl-tRNA-gln. In [PMID 9342321] and in [PMID 18441100]). Other tRNA-dependent amino acid transformations have been reported for asparaginyl-tRNA, selenocysteinyl-tRNA and formylmethionyl-tRNA (reviewed in [PMID 9048478]).

Reaction steps:
1. a tRNAGln + L-glutamate + ATP => an L-glutamyl-[tRNAGln] + AMP + diphosphate (EC 6.1.1.24; RXN-9386)
   no enzyme is linked to this step in the database
2. ATP + an L-glutamyl-[tRNAGln] => a 5-phosphooxy-L-glutamyl-[tRNAGln] + ADP (RXN-20082)
   no enzyme is linked to this step in the database
3. L-glutamine + H2O => L-glutamate + ammonia + H+ (EC 3.5.1.38, 3.5.1.2; GLUTAMIN-RXN)
   enzyme: glutaminase, encoded by DRNTG_00685
4. a 5-phosphooxy-L-glutamyl-[tRNAGln] + ammonium => an L-glutaminyl-[tRNAGln] + phosphate + H+ (RXN-20083)
   no enzyme is linked to this step in the database
   follows step 2

Genes (1): DRNTG_00685
